Organism: Setaria italica
Source: PlantRegMap
Method: promoter motif matches that lie in conserved elements or pass the FunTFBS conservation filter

Targets with a functional binding site (FunTFBS) (12):
Seita.1G045700 Seita.2G357900 Seita.3G109000 Seita.3G194400 Seita.4G083300 Seita.5G263500 Seita.5G399300 Seita.6G239400 Seita.7G069100 Seita.7G188100 Seita.7G188300 Seita.7G288500

Targets with a motif in a conserved element (46):
Seita.1G209900 Seita.1G276100 Seita.1G278500 Seita.2G036900 Seita.2G041600 Seita.2G215500 Seita.2G416000 Seita.2G434200 Seita.2G444000 Seita.3G018700 Seita.3G095500 Seita.3G098800 Seita.3G112700 Seita.3G116200 Seita.3G172600 Seita.3G189400 Seita.3G310100 Seita.3G395200 Seita.4G070700 Seita.4G278800 Seita.5G100800 Seita.5G304000 Seita.5G311600 Seita.5G311700 Seita.5G437800
Seita.6G049400 Seita.6G234900 Seita.6G238400 Seita.7G015200 Seita.7G125600 Seita.7G265200 Seita.7G306500 Seita.8G008000 Seita.8G062400 Seita.8G099800 Seita.8G214900 Seita.9G032000 Seita.9G079800 Seita.9G114800 Seita.9G139700 Seita.9G334100 Seita.9G382400 Seita.9G474100 Seita.9G491200 Seita.9G518600 Seita.9G541100

Regulon: Seita.5G027000 targets
